Organism: Bos taurus
EC: 1.8.1.9
Copies in the complex: 2

## Function
Involved in the control of reactive oxygen species levels and the regulation of mitochondrial redox homeostasis (By similarity). Maintains thioredoxin in a reduced state. May play a role in redox-regulated cell signaling.

## Reactions catalysed
Oxidized glutathione + NADPH <=> 2 Glutathione + NADP

Enzyme or complex: Glutathione reductase, mitochondrial (Thioredoxin reductase 2, mitochondrial, TXNRD2, UniProt Q9N2I8)